Pentose and glucuronate interconversions in Paenibacillus ottowii
Subsystem of 2315729.3 (emmamglass/ProbioticsAndWomensHealth), a genome-scale metabolic model of Paenibacillus ottowii. It holds 23 reactions and 31 genes.
The model file names no subsystems; reactions are grouped by the subsystem or pathway that their identifiers have in BiGG, VMH, KEGG or MetaCyc, so a group may be only a fragment of its pathway.
Identifiers like lpl:lp_3556 are KEGG genes, often of other species, which seem to stand in for this genome's matching genes.

- alpha-D-Ribulose + ATP <-> D-Ribulose5-phosphate + ADP + H+ in the cytosol. ATP:D-ribulose 5-phosphotransferase (EC 2.7.1.16), encoded by lpl:lp_3556.
- UTP + Glucose-1-phosphate <-> PPi + UDP-glucose in the cytosol. GALU (EC 2.7.7.9), encoded by ppq:PPSQR21_045970 or ppm:PPSC2_05805 or ppq:PPSQR21_003270.
- 2,5-Dioxopentanoate + H2O + NADP <-> NADPH + 2-Oxoglutarate + 2 H+ in the cytosol. 2,5-dioxopentanoate:NADP+ 5-oxidoreductase (EC 1.2.1.26, 1.2.1.3), encoded by ppm:PPSC2_00395 or ppq:PPSQR21_037100.
- D-Mannonate -> 2-keto-3-deoxygluconate + H2O in the cytosol. D-mannonate hydro-lyase (EC 4.2.1.8), encoded by ppq:PPSQR21_024280.
- NAD + 2-keto-3-deoxygluconate <-> 2,5-Diketo-3-deoxy-D-gluconate + NADH + H+ in the cytosol. 2-Dehydro-3-deoxy-D-gluconate:NAD+ 5-oxidoreductase (EC 1.1.1.125, 1.1.1.127), encoded by ppm:PPSC2_24095 or ssif:AL483_12155 or svc:STVA_00200.
- 5-Dehydro-4-deoxy-D-glucuronate <-> 2,5-Diketo-3-deoxy-D-gluconate in the cytosol. 5-Dehydro-4-deoxy-D-glucuronate ketol-isomerase (EC 5.3.1.17), encoded by ppq:PPSQR21_048800.
- L-Lyxulose + ATP <-> L-Xylulose 1-phosphate + ADP + H+ in the cytosol. Atp:L-Xylulose 1-Phosphotransferase (EC 2.7.1.5), encoded by ppo:PPM_2161 or ppq:PPSQR21_050070 or ppoy:RE92_12555.
- L-Xylulose 1-phosphate <-> Glycerone-phosphate + Glycolaldehyde in the cytosol. L-Xylulose 1-Phosphate Glycolaldehyde-Lyase (Glycerone-Phosphate-Forming) (EC 4.1.2.19), encoded by ppm:PPSC2_24740.
- L-Lyxulose <-> L-Lyxose in the cytosol. L-Lyxose Aldose-Ketose-Isomerase (EC 5.3.1.-), encoded by ppm:PPSC2_11285.
- D-Altronate + NAD <-> D-Tagaturonate + NADH + H+ in the cytosol. D-Altronate:NAD+ 3-oxidoreductase (EC 1.1.1.58), encoded by sbu:SpiBuddy_3010 or ppm:PPSC2_10745.
- galacturonate <-> D-Tagaturonate in the cytosol. D-Galacturonate aldose-ketose-isomerase (EC 5.3.1.12), encoded by ppoy:RE92_01680.
- D-Altronate -> H2O + 2-keto-3-deoxygluconate in the cytosol. D-Altronate Hydro-Lyase (2-Dehydro-3-Deoxy-D-Gluconate-Forming) (EC 4.2.1.7), encoded by ppm:PPSC2_10750.
- beta-D-Glucuronic acid <-> D-Fructuronate in the cytosol. D-glucuronate aldose-ketose-isomerase (EC 5.3.1.12), encoded by ppoy:RE92_01680.
- beta-D-Xylose + NADP <-> D-Xylonolactone + NADPH + H+ in the cytosol. D-xylose:NADP+ 1-oxidoreductase (EC 1.1.1.179), encoded by ppol:X809_04420 or ppo:PPM_2025.
- H2O + D-Xylonolactone <-> D-Xylonate + H+ in the cytosol. D-Xylonolactone lactonohydrolase (EC 3.1.1.68), encoded by swf:E3E12_06380 or rsb:RS694_18450.
- NAD + beta-D-Xylose <-> NADH + H+ + D-Xylonolactone in the cytosol. D-xylose:NAD+ 1-oxidoreductase (EC 1.1.1.121), encoded by ppo:PPM_2025.
- alpha-L-Arabinose <-> L-Ribulose in the cytosol. L-Arabinose aldose-ketose-isomerase (EC 5.3.1.4), encoded by ppq:PPSQR21_051010.
- L-Ribulose + ATP <-> L-ribulose-5-phosphate + ADP + H+ in the cytosol. ATP:L-ribulose 5-phosphotransferase (EC 2.7.1.16), encoded by lpl:lp_3556.
- L-ribulose-5-phosphate <-> D-Xylulose5-phosphate in the cytosol. L-ribulose-5-phosphate 4-epimerase (EC 5.1.3.4), encoded by ppq:PPSQR21_051020.
- D-Lyxulose + ATP <-> ADP + H+ + D-Xylulose5-phosphate in the cytosol. Xylulokinase (EC 2.7.1.17), encoded by ppq:PPSQR21_043280.
- L-ribulose-5-phosphate <-> L-Xylulose 5-phosphate in the cytosol. Ribulose Phosphate 3 Epimerase (EC 5.-.-.-, 5.1.3.1, 5.1.3.22), encoded by src:M271_39285 or ppol:X809_12285.
- alpha-D-Xylose <-> D-Lyxulose in the cytosol. D-xylose aldose-ketose-isomerase (EC 5.3.1.5), encoded by ppy:PPE_04055.
- Xylitol + NAD <-> NADH + H+ + D-Lyxulose in the cytosol. 2,3-cis-polyol(DPN) dehydrogenase (C3-5) (EC 1.1.1.9), encoded by ppoy:RE92_00205.